Organism: Carica papaya
Source: MapMan bin assignment (PLAZA 5.0)

Membrane fusogen (1):
Cpa.g.sc29.190

Factor (1):
Cpa.g.sc140.48

Adhesion factor (1):
Cpa.g.sc50.170

Interaction factor (3):
Cpa.g.sc49.105, Cpa.g.sc49.104, Cpa.g.sc72.35

MapMan bin: Cell cycle organisation > germline development > gamete fusion
Identifier: 13.7.2
Parent bin: Cell cycle organisation > germline development
Child terms with annotated genes: Cell cycle organisation > germline development > gamete fusion > gamete membrane fusogen (HAP2) (1); Cell cycle organisation > germline development > gamete fusion > gamete fusion factor (DMP8-9) (1); Cell cycle organisation > germline development > gamete fusion > gamete adhesion factor (GEX2) (1); Cell cycle organisation > germline development > gamete fusion > gamete interaction factor (EC1) (3)
